Protoheme biosynthesis in Pantoea wallisii

Class: Porphyrin-containing compound metabolism. Proteins placed by automatic annotation (unreviewed entries).

Sub-pathway: protoheme from protoporphyrin-IX
Step 1 of 1: protoporphyrin ferrochelatase (EC 4.98.1.1); coproporphyrin ferrochelatase (EC 4.99.1.9). Genes: hemH (HA48_04905, A0A1X1DC80)
  heme b + 2 H(+) = protoporphyrin IX + Fe(2+) [RHEA:22584]
  Fe-coproporphyrin III + 2 H(+) = coproporphyrin III + Fe(2+) [RHEA:49572]

Not placed at a step:
Other members. Genes: HA48_12505 (A0A1X1D814)
